Organism: Prauserella flavalba. Proteins placed by automatic annotation (unreviewed entries).

Member: glucosamine-1-phosphate N-acetyltransferase (EC 2.3.1.157); UDP-N-acetylglucosamine diphosphorylase (EC 2.7.7.23). Genes: glmU (BA062_32740, A0A318LEH9)
  alpha-D-glucosamine 1-phosphate + acetyl-CoA = N-acetyl-alpha-D-glucosamine 1-phosphate + CoA + H(+) [RHEA:13725]
  N-acetyl-alpha-D-glucosamine 1-phosphate + UTP + H(+) = UDP-N-acetyl-alpha-D-glucosamine + diphosphate [RHEA:13509]

Pathway: LPS lipid A biosynthesis (bacterial outer membrane biogenesis) in Prauserella flavalba.
